XMP biosynthesis via de novo pathway in Aspergillus cristatus

Class: Purine metabolism. Proteins placed by automatic annotation (unreviewed entries).

Sub-pathway: XMP from IMP
Step 1 of 1: IMP dehydrogenase (EC 1.1.1.205). Genes: SI65_05483 (A0A1E3BEQ0)
  IMP + NAD(+) + H2O = XMP + NADH + H(+) [RHEA:11708]
